Organism: Companilactobacillus nuruki. Proteins placed by automatic annotation (unreviewed entries).

Sub-pathway: 5,6,7,8-tetrahydrofolate from 7,8-dihydrofolate
Step 1 of 1: dihydrofolate reductase (EC 1.5.1.3). Genes: CBP76_06835 (A0A2N7AU72)
  (6S)-5,6,7,8-tetrahydrofolate + NADP(+) = 7,8-dihydrofolate + NADPH + H(+) [RHEA:15009]

Pathway: tetrahydrofolate biosynthesis (cofactor biosynthesis) in Companilactobacillus nuruki.
